Methionine biosynthesis in Nitrospina watsonii 347

Genome GCF_946900835.1 (Other_Bacteria); 4 of 10 orthologous groups present.

- ThrA, Homoserine dehydrogenase (COG0460; EC 1.1.1.3): QML71_RS07770 (WP_282011355.1, 434 aa)
- MetH1, Methionine synthase I (cobalamin-dependent), methyltransferase domain (COG0646; EC 2.1.1.13): QML71_RS01610 (WP_282010150.1, 1209 aa)
- MetH2, Methionine synthase I, cobalamin-binding domain (COG1410; EC 2.1.1.13): QML71_RS01610 (WP_282010150.1, 1209 aa)
- MetK, S-adenosylmethionine synthetase (COG0192; EC 2.5.1.6): QML71_RS07865 (WP_282011374.1, 386 aa)
Not found in this genome: MetA (COG1897), MetC (COG0626), MET2 (COG2021), MET17 (COG2873), MetE (COG0620), MetK2 (COG1812)
